Organism: Sphingomonas mucosissima. Proteins placed by automatic annotation (unreviewed entries).

Sub-pathway: 1-deoxy-D-xylulose 5-phosphate from D-glyceraldehyde 3-phosphate and pyruvate
Step 1 of 1: 1-deoxy-D-xylulose-5-phosphate synthase (EC 2.2.1.7). Genes: dxs (SPMU_27480, A0A245ZFG6)
  D-glyceraldehyde 3-phosphate + pyruvate + H(+) = 1-deoxy-D-xylulose 5-phosphate + CO2 [RHEA:12605]

Pathway: 1-deoxy-D-xylulose 5-phosphate biosynthesis (metabolic intermediate biosynthesis) in Sphingomonas mucosissima.
